L-arginine biosynthesis in Actinoalloteichus hoggarensis

Class: Amino-acid biosynthesis. Proteins placed by automatic annotation (unreviewed entries).

Sub-pathway: N(2)-acetyl-L-ornithine from L-glutamate
Step 1 of 4: amino-acid N-acetyltransferase (EC 2.3.1.1); glutamate N-acetyltransferase (EC 2.3.1.35). Genes: argJ (AHOG_19085, A0A221W789)
  L-glutamate + acetyl-CoA = N-acetyl-L-glutamate + CoA + H(+) [RHEA:24292]
  N(2)-acetyl-L-ornithine + L-glutamate = N-acetyl-L-glutamate + L-ornithine [RHEA:15349]
Step 2 of 4: acetylglutamate kinase (EC 2.7.2.8). Genes: argB (AHOG_19080, A0A221W6B4)
  N-acetyl-L-glutamate + ATP = N-acetyl-L-glutamyl 5-phosphate + ADP [RHEA:14629]
Step 3 of 4: N-acetyl-gamma-glutamyl-phosphate reductase (EC 1.2.1.38). Genes: argC (AHOG_19090, A0A221W691)
  N-acetyl-L-glutamate 5-semialdehyde + phosphate + NADP(+) = N-acetyl-L-glutamyl 5-phosphate + NADPH + H(+) [RHEA:21588]
Step 4 of 4: acetylornithine transaminase (EC 2.6.1.11). Genes: argD (AHOG_19075, A0A221W7S3)
  N(2)-acetyl-L-ornithine + 2-oxoglutarate = N-acetyl-L-glutamate 5-semialdehyde + L-glutamate [RHEA:18049]

Sub-pathway: carbamoyl phosphate from bicarbonate
Step 1 of 1: carbamoyl-phosphate synthase (glutamine-hydrolyzing) (EC 6.3.5.5). Genes: carA2 (AHOG_11505, A0A221W2E8)
  hydrogencarbonate + L-glutamine + 2 ATP + H2O = carbamoyl phosphate + L-glutamate + 2 ADP + phosphate + 2 H(+) [RHEA:18633]
  L-glutamine + H2O = L-glutamate + NH4(+) [RHEA:15889]
Step 1 of 1: carbamoyl-phosphate synthase (glutamine-hydrolyzing) (EC 6.3.5.5); carbamoyl-phosphate synthase (ammonia) (EC 6.3.4.16). Genes: carB2 (AHOG_11510, A0A221W2C2)
  hydrogencarbonate + L-glutamine + 2 ATP + H2O = carbamoyl phosphate + L-glutamate + 2 ADP + phosphate + 2 H(+) [RHEA:18633]
  hydrogencarbonate + NH4(+) + 2 ATP = carbamoyl phosphate + 2 ADP + phosphate + 2 H(+) [RHEA:18029]

Sub-pathway: L-arginine from L-ornithine and carbamoyl phosphate
Step 2 of 3: argininosuccinate synthase (EC 6.3.4.5). Genes: argG (AHOG_15005, A0A221W442)
  L-citrulline + L-aspartate + ATP = 2-(N(omega)-L-arginino)succinate + AMP + diphosphate + H(+) [RHEA:10932]
Step 3 of 3: argininosuccinate lyase (EC 4.3.2.1). Genes: argH (AHOG_19060, A0A221W6R4)
  2-(N(omega)-L-arginino)succinate = fumarate + L-arginine [RHEA:24020]

Not placed at a step:
Other members. Genes: argR (AHOG_19065, A0A221W6F7)
